# Naphthalene degradation - Agromyces protaetiae
KEGG pathway agf00626
Organism: Agromyces protaetiae (Prokaryotes > Bacteria > Actinomycetota > Agromyces)
Derived from the reference map by orthology, which does not show that the pathway is active here.
Only part of this genome's gene assignments is listed here.
Class: Metabolism > Xenobiotics biodegradation and metabolism

Reactions:
* 1-Hydroxymethylnaphthalene => 1-Naphthaldehyde. 1-Hydroxymethylnaphthalene + NAD+ <=> 1-Naphthaldehyde + NADH + H+ (R06917, EC 1.1.1.1). Catalysed by alcohol dehydrogenase, propanol-preferring: ET445_06525, ET445_13640.
* (2-Naphthyl)methanol => 2-Naphthaldehyde. (2-Naphthyl)methanol + NAD+ <=> 2-Naphthaldehyde + NADH + H+ (R06927, EC 1.1.1.1). Catalysed by alcohol dehydrogenase, propanol-preferring: ET445_06525, ET445_13640.
